Organism: Flavobacterium beibuense F44-8. Proteins placed by automatic annotation (unreviewed entries).

Sub-pathway: L-tryptophan from chorismate
Step 2 of 5: anthranilate phosphoribosyltransferase (EC 2.4.2.18). Genes: trpD (Q763_11285, A0A0A2LJ47)
  N-(5-phospho-beta-D-ribosyl)anthranilate + diphosphate = 5-phospho-alpha-D-ribose 1-diphosphate + anthranilate [RHEA:11768]
Step 3 of 5: phosphoribosylanthranilate isomerase (EC 5.3.1.24). Genes: trpF (Q763_11295, A0A0A2LK16)
  N-(5-phospho-beta-D-ribosyl)anthranilate = 1-(2-carboxyphenylamino)-1-deoxy-D-ribulose 5-phosphate [RHEA:21540]
Step 4 of 5: indole-3-glycerol-phosphate synthase (EC 4.1.1.48). Genes: Q763_11290 (A0A0A2LM35)
  1-(2-carboxyphenylamino)-1-deoxy-D-ribulose 5-phosphate + H(+) = (1S,2R)-1-C-(indol-3-yl)glycerol 3-phosphate + CO2 + H2O [RHEA:23476]
Step 5 of 5: tryptophan synthase (EC 4.2.1.20). Genes: trpA (Q763_11305, A0A0A2LLT1), trpB (Q763_11300, A0A0A2LVS3)
  (1S,2R)-1-C-(indol-3-yl)glycerol 3-phosphate + L-serine = D-glyceraldehyde 3-phosphate + L-tryptophan + H2O [RHEA:10532]

Pathway: L-tryptophan biosynthesis (amino-acid biosynthesis) in Flavobacterium beibuense F44-8.
